L-proline biosynthesis in Natrarchaeobius halalkaliphilus

Class: Amino-acid biosynthesis. Proteins placed by automatic annotation (unreviewed entries).

Sub-pathway: L-glutamate 5-semialdehyde from L-glutamate
Step 1 of 2: glutamate 5-kinase (EC 2.7.2.11). Genes: proB (EA462_09825, A0A3N6LPY0)
  L-glutamate + ATP = L-glutamyl 5-phosphate + ADP [RHEA:14877]
Step 2 of 2: glutamate-5-semialdehyde dehydrogenase (EC 1.2.1.41). Genes: proA (EA462_09830, A0A3N6LMK5)
  L-glutamate 5-semialdehyde + phosphate + NADP(+) = L-glutamyl 5-phosphate + NADPH + H(+) [RHEA:19541]

Sub-pathway: L-proline from L-glutamate 5-semialdehyde
Step 1 of 1: pyrroline-5-carboxylate reductase (EC 1.5.1.2). Genes: proC (EA462_09820, A0A3N6M9P7)
  L-proline + NADP(+) = (S)-1-pyrroline-5-carboxylate + NADPH + 2 H(+) [RHEA:14109]
  L-proline + NAD(+) = (S)-1-pyrroline-5-carboxylate + NADH + 2 H(+) [RHEA:14105]
